Organism: Lactococcus hircilactis. Proteins placed by automatic annotation (unreviewed entries).

Sub-pathway: glycine from L-serine
Step 1 of 1: glycine hydroxymethyltransferase (EC 2.1.2.1). Genes: glyA (GHI93_03720, A0A7X1Z9M2)
  (6R)-5,10-methylene-5,6,7,8-tetrahydrofolate + glycine + H2O = (6S)-5,6,7,8-tetrahydrofolate + L-serine [RHEA:15481]

Pathway: glycine biosynthesis (amino-acid biosynthesis) in Lactococcus hircilactis.
